Purine metabolism - Haemophilus haemolyticus
KEGG pathway hhz00230
Organism: Haemophilus haemolyticus (Prokaryotes > Bacteria > other Gammaproteobacteria > Haemophilus)
Projected from a reference pathway through KEGG orthologs, so not all of it need apply to this organism.
Class: Metabolism > Nucleotide metabolism

[De novo purine biosynthesis, PRPP + glutamine => IMP (module M00048, complete in this genome)]
(1) 5-Phospho-alpha-D-ribose 1-diphosphate + L-Glutamine => 5-Phosphoribosylamine. 5-Phosphoribosylamine + Diphosphate + L-Glutamate <=> L-Glutamine + 5-Phospho-alpha-D-ribose 1-diphosphate + H2O (R01072, EC 2.4.2.14). Catalysed by amidophosphoribosyltransferase: purF (NCTC10839_01727).
(2) 5-Phosphoribosylamine => 5'-Phosphoribosylglycinamide. ATP + 5-Phosphoribosylamine + Glycine <=> ADP + Orthophosphate + 5'-Phosphoribosylglycinamide (R04144, EC 6.3.4.13). Catalysed by phosphoribosylamine---glycine ligase: purD (NCTC10839_00893).
(3) 5'-Phosphoribosylglycinamide => 5'-Phosphoribosyl-N-formylglycinamide. Formate + ATP + 5'-Phosphoribosylglycinamide <=> ADP + Orthophosphate + 5'-Phosphoribosyl-N-formylglycinamide (R06974, EC 6.3.1.21). Catalysed by phosphoribosylglycinamide formyltransferase 2: purT (NCTC10839_00369).
(4) 5'-Phosphoribosyl-N-formylglycinamide => 2-(Formamido)-N1-(5'-phosphoribosyl)acetamidine. ATP + 5'-Phosphoribosyl-N-formylglycinamide + L-Glutamine + H2O <=> ADP + Orthophosphate + 2-(Formamido)-N1-(5'-phosphoribosyl)acetamidine + L-Glutamate (R04463, EC 6.3.5.3). Catalysed by phosphoribosylformylglycinamidine synthase: purL (NCTC10839_00418).
(5) 2-(Formamido)-N1-(5'-phosphoribosyl)acetamidine => Aminoimidazole ribotide. ATP + 2-(Formamido)-N1-(5'-phosphoribosyl)acetamidine <=> ADP + Orthophosphate + Aminoimidazole ribotide (R04208, EC 6.3.3.1). Catalysed by phosphoribosylformylglycinamidine cyclo-ligase: purM (NCTC10839_00071).
(6) Aminoimidazole ribotide => 5-Carboxyamino-1-(5-phospho-D-ribosyl)imidazole. ATP + Aminoimidazole ribotide + HCO3- <=> ADP + Orthophosphate + 5-Carboxyamino-1-(5-phospho-D-ribosyl)imidazole (R07404, EC 6.3.4.18). Catalysed by 5-(carboxyamino)imidazole ribonucleotide synthase: purK (NCTC10839_01602).
(7) 5-Carboxyamino-1-(5-phospho-D-ribosyl)imidazole <=> 1-(5-Phospho-D-ribosyl)-5-amino-4-imidazolecarboxylate (R07405, EC 5.4.99.18). Catalysed by 5-(carboxyamino)imidazole ribonucleotide mutase: purE (NCTC10839_01601).
(8) 1-(5-Phospho-D-ribosyl)-5-amino-4-imidazolecarboxylate <=> 1-(5'-Phosphoribosyl)-5-amino-4-(N-succinocarboxamide)-imidazole. ATP + 1-(5-Phospho-D-ribosyl)-5-amino-4-imidazolecarboxylate + L-Aspartate <=> ADP + Orthophosphate + 1-(5'-Phosphoribosyl)-5-amino-4-(N-succinocarboxamide)-imidazole (R04591, EC 6.3.2.6). Catalysed by phosphoribosylaminoimidazole-succinocarboxamide synthase: purC (NCTC10839_01175).
(9) 1-(5'-Phosphoribosyl)-5-amino-4-(N-succinocarboxamide)-imidazole <=> 1-(5'-Phosphoribosyl)-5-amino-4-imidazolecarboxamide. 1-(5'-Phosphoribosyl)-5-amino-4-(N-succinocarboxamide)-imidazole <=> Fumarate + 1-(5'-Phosphoribosyl)-5-amino-4-imidazolecarboxamide (R04559, EC 4.3.2.2). Catalysed by adenylosuccinate lyase: purB (NCTC10839_00571).
(10) 1-(5'-Phosphoribosyl)-5-amino-4-imidazolecarboxamide => 1-(5'-Phosphoribosyl)-5-formamido-4-imidazolecarboxamide. 10-Formyltetrahydrofolate + 1-(5'-Phosphoribosyl)-5-amino-4-imidazolecarboxamide <=> Tetrahydrofolate + 1-(5'-Phosphoribosyl)-5-formamido-4-imidazolecarboxamide (R04560, EC 2.1.2.3). Catalysed by phosphoribosylaminoimidazolecarboxamide formyltransferase / IMP cyclohydrolase: purH (NCTC10839_00892).
(11) 1-(5'-Phosphoribosyl)-5-formamido-4-imidazolecarboxamide <=> IMP. IMP + H2O <=> 1-(5'-Phosphoribosyl)-5-formamido-4-imidazolecarboxamide (R01127, EC 3.5.4.10). Catalysed by phosphoribosylaminoimidazolecarboxamide formyltransferase / IMP cyclohydrolase: purH.

[Guanine ribonucleotide biosynthesis, IMP => GDP,GTP (module M00050, complete in this genome)]
(1) IMP => Xanthosine 5'-phosphate. IMP + NAD+ + H2O <=> Xanthosine 5'-phosphate + NADH + H+ (R01130, EC 1.1.1.205). Catalysed by IMP dehydrogenase: guaB (NCTC10839_00098).
(2) Xanthosine 5'-phosphate => GMP. ATP + Xanthosine 5'-phosphate + Ammonia <=> AMP + Diphosphate + GMP (R01230, EC 6.3.5.2). Catalysed by GMP synthase (glutamine-hydrolysing): guaA (NCTC10839_00100). Alternatively: ATP + Xanthosine 5'-phosphate + L-Glutamine + H2O <=> AMP + Diphosphate + GMP + L-Glutamate (R01231, EC 6.3.5.2). Catalysed by GMP synthase (glutamine-hydrolysing): guaA.
(3) GMP <=> GDP. ATP + GMP <=> ADP + GDP (R00332, EC 2.7.4.8). Catalysed by guanylate kinase: gmk (NCTC10839_01154).
(4) GDP <=> GTP. ATP + GDP <=> ADP + GTP (R00330, EC 2.7.4.6). Catalysed by nucleoside-diphosphate kinase: ndk (NCTC10839_00792).

[Adenine ribonucleotide biosynthesis, IMP => ADP,ATP (module M00049, complete in this genome)]
(1) IMP => N6-(1,2-Dicarboxyethyl)-AMP. GTP + IMP + L-Aspartate <=> GDP + Orthophosphate + N6-(1,2-Dicarboxyethyl)-AMP (R01135, EC 6.3.4.4). Catalysed by adenylosuccinate synthase: purA (NCTC10839_01240).
(2) N6-(1,2-Dicarboxyethyl)-AMP => AMP. N6-(1,2-Dicarboxyethyl)-AMP <=> Fumarate + AMP (R01083, EC 4.3.2.2). Catalysed by adenylosuccinate lyase: purB.
(3) AMP <=> ADP. ATP + AMP <=> 2 ADP (R00127, EC 2.7.4.3). Catalysed by adenylate kinase: adk (NCTC10839_00904).
(4) ADP <=> ATP. ATP + NDP <=> ADP + Nucleoside triphosphate (R00331, EC 2.7.4.6). Catalysed by nucleoside-diphosphate kinase: ndk.

[Deoxyribonucleotide biosynthesis, ADP/GDP/CDP/UDP => dATP/dGTP/dCTP/dUTP (module M00053, complete in this genome)]
(1) ADP => dADP. dADP + Thioredoxin disulfide + H2O <=> Thioredoxin + ADP (R02017, EC 1.17.4.1). Catalysed by ribonucleoside-diphosphate reductase alpha chain: nrdA (NCTC10839_01218); ribonucleoside-diphosphate reductase beta chain: nrdB (NCTC10839_01216).
(2) dADP <=> dATP. ATP + dADP <=> ADP + dATP (R01137, EC 2.7.4.6). Catalysed by nucleoside-diphosphate kinase: ndk.
(3) New starting compound: GDP => dGDP. dGDP + Thioredoxin disulfide + H2O <=> GDP + Thioredoxin (R02019, EC 1.17.4.1). Catalysed by ribonucleoside-diphosphate reductase alpha chain: nrdA; ribonucleoside-diphosphate reductase beta chain: nrdB.
(4) dGDP <=> dGTP. ATP + dGDP <=> ADP + dGTP (R01857, EC 2.7.4.6). Catalysed by nucleoside-diphosphate kinase: ndk.
(5) New starting compound: CDP => dCDP. dCDP + Thioredoxin disulfide + H2O <=> Thioredoxin + CDP (R02024, EC 1.17.4.1). Catalysed by ribonucleoside-diphosphate reductase alpha chain: nrdA; ribonucleoside-diphosphate reductase beta chain: nrdB.
(6) dCDP => dCTP. ATP + dCDP <=> ADP + dCTP (R02326, EC 2.7.4.6). Catalysed by nucleoside-diphosphate kinase: ndk.
(7) New starting compound: UDP => dUDP. dUDP + Thioredoxin disulfide + H2O <=> Thioredoxin + UDP (R02018, EC 1.17.4.1). Catalysed by ribonucleoside-diphosphate reductase alpha chain: nrdA; ribonucleoside-diphosphate reductase beta chain: nrdB.
(8) dUDP => dUTP. ATP + dUDP <=> ADP + dUTP (R02331, EC 2.7.4.6). Catalysed by nucleoside-diphosphate kinase: ndk.

[Adenine ribonucleotide degradation, AMP => Urate (module M00958, partly present)]
(1) AMP => IMP. Reaction R00181. No gene is listed for this step.
(2) IMP => Inosine. IMP + H2O <=> Inosine + Orthophosphate (R01126, EC 3.1.3.5). Catalysed by 5'/3'-nucleotidase: surE (NCTC10839_00522); 5'-nucleotidase / UDP-sugar diphosphatase: NCTC10839_00806.
(3) From the substrate of step 1: AMP => Adenosine. AMP + H2O <=> Adenosine + Orthophosphate (R00183, EC 3.1.3.5). Catalysed by 5'/3'-nucleotidase: surE; 5'-nucleotidase / UDP-sugar diphosphatase: NCTC10839_00806.
(4) Adenosine => Inosine. Adenosine + H2O <=> Inosine + Ammonia (R01560, EC 3.5.4.4). Catalysed by purine-nucleoside/S-methyl-5'-thioadenosine phosphorylase / adenosine deaminase: yfiH (NCTC10839_00015).
(5) Inosine <=> Hypoxanthine. Inosine + Orthophosphate <=> Hypoxanthine + alpha-D-Ribose 1-phosphate (R01863, EC 2.4.2.1). Catalysed by purine-nucleoside phosphorylase: deoD (NCTC10839_00627); purine-nucleoside/S-methyl-5'-thioadenosine phosphorylase / adenosine deaminase: yfiH.
(6) Hypoxanthine => Xanthine. Reaction R01768 or R01769. No gene is listed for this step.
(7) Xanthine => Urate. Reaction R02103 or R02107. No gene is listed for this step.

[Guanine ribonucleotide degradation, GMP => Urate (module M00959, partly present)]
(1) GMP => Guanosine. GMP + H2O <=> Guanosine + Orthophosphate (R01227, EC 3.1.3.5). Catalysed by 5'/3'-nucleotidase: surE; 5'-nucleotidase / UDP-sugar diphosphatase: NCTC10839_00806.
(2) Guanosine <=> Guanine. Guanosine + Orthophosphate <=> Guanine + alpha-D-Ribose 1-phosphate (R02147, EC 2.4.2.1). Catalysed by purine-nucleoside phosphorylase: deoD; purine-nucleoside/S-methyl-5'-thioadenosine phosphorylase / adenosine deaminase: yfiH.
(3) Guanine => Xanthine. Reaction R01676. No gene is listed for this step.
(4) Xanthine => Urate. Reaction R02103 or R02107. No gene is listed for this step.

[Further reactions]
- D-Ribose 5-phosphate => 5-Phospho-alpha-D-ribose 1-diphosphate. ATP + D-Ribose 5-phosphate <=> AMP + 5-Phospho-alpha-D-ribose 1-diphosphate (R01049, EC 2.7.6.1). Catalysed by ribose-phosphate pyrophosphokinase: prs (NCTC10839_01254).
- 1-(5'-Phosphoribosyl)-5-amino-4-imidazolecarboxamide <=> 5-Amino-4-imidazolecarboxyamide. 1-(5'-Phosphoribosyl)-5-amino-4-imidazolecarboxamide + Diphosphate <=> 5-Amino-4-imidazolecarboxyamide + 5-Phospho-alpha-D-ribose 1-diphosphate (R04378, EC 2.4.2.7). Catalysed by adenine phosphoribosyltransferase: apt (NCTC10839_01705).
- Hypoxanthine => IMP. IMP + Diphosphate <=> Hypoxanthine + 5-Phospho-alpha-D-ribose 1-diphosphate (R01132, EC 2.4.2.8). Catalysed by hypoxanthine phosphoribosyltransferase: hpt (NCTC10839_01106).
- Adenine <=> Deoxyadenosine. Deoxyadenosine + Orthophosphate <=> Adenine + 2-Deoxy-D-ribose 1-phosphate (R02557, EC 2.4.2.1). Catalysed by purine-nucleoside phosphorylase: deoD.
- dAMP <=> dADP. ATP + dAMP <=> ADP + dADP (R01547, EC 2.7.4.3). Catalysed by adenylate kinase: adk.
- dAMP <=> Deoxyadenosine. dAMP + H2O <=> Deoxyadenosine + Orthophosphate (R02088, EC 3.1.3.5). Catalysed by 5'/3'-nucleotidase: surE; 5'-nucleotidase / UDP-sugar diphosphatase: NCTC10839_00806.
- Deoxyinosine <=> Hypoxanthine. Deoxyinosine + Orthophosphate <=> Hypoxanthine + 2-Deoxy-D-ribose 1-phosphate (R02748, EC 2.4.2.1). Catalysed by purine-nucleoside phosphorylase: deoD.
- AMP <=> Adenine. AMP + Diphosphate <=> Adenine + 5-Phospho-alpha-D-ribose 1-diphosphate (R00190, EC 2.4.2.7). Catalysed by adenine phosphoribosyltransferase: apt.
- Adenosine <=> Adenine. Adenosine + Orthophosphate <=> Adenine + alpha-D-Ribose 1-phosphate (R01561, EC 2.4.2.1). Catalysed by purine-nucleoside phosphorylase: deoD; purine-nucleoside/S-methyl-5'-thioadenosine phosphorylase / adenosine deaminase: yfiH.
- Xanthine => Xanthosine 5'-phosphate. Xanthosine 5'-phosphate + Diphosphate <=> Xanthine + 5-Phospho-alpha-D-ribose 1-diphosphate (R02142, EC 2.4.2.22, 2.4.2.8). Catalysed by hypoxanthine phosphoribosyltransferase: hpt; xanthine phosphoribosyltransferase: gpt (NCTC10839_00465).
- Xanthosine 5'-phosphate => Xanthosine. Xanthosine 5'-phosphate + H2O <=> Xanthosine + Orthophosphate (R02719, EC 3.1.3.5). Catalysed by 5'/3'-nucleotidase: surE; 5'-nucleotidase / UDP-sugar diphosphatase: NCTC10839_00806.
- Xanthosine <=> Xanthine. Xanthosine + Orthophosphate <=> Xanthine + alpha-D-Ribose 1-phosphate (R02297, EC 2.4.2.1). Catalysed by purine-nucleoside phosphorylase: deoD.
- Urea => HCO3- + Ammonia. Urea + 2 H2O <=> HCO3- + 2 Ammonia (R13420, EC 3.5.1.5). Catalysed by urease subunit alpha: ureC (NCTC10839_00277); urease subunit beta: ureB (NCTC10839_00278); urease subunit gamma: ureA (NCTC10839_00279).
- Carbamoyl phosphate => HCO3- + Ammonia. ATP + Ammonia + HCO3- <=> ADP + Carbamoyl phosphate + H2O (R00150, EC 2.7.2.2). Catalysed by carbamate kinase: arcC1 (NCTC10839_00454).
- P1,P4-Bis(5'-adenosyl)tetraphosphate => ADP. P1,P4-Bis(5'-adenosyl)tetraphosphate + H2O <=> 2 ADP (R00125, EC 3.6.1.41). Catalysed by bis(5'-nucleosyl)-tetraphosphatase (symmetrical): apaH (NCTC10839_00606).
- ATP => AMP. ATP + H2O <=> AMP + Diphosphate (R00087, EC 3.6.1.9). Catalysed by nucleoside triphosphate diphosphatase: mazG (NCTC10839_00345).
- ATP => 3',5'-Cyclic AMP. ATP <=> 3',5'-Cyclic AMP + Diphosphate (R00089, EC 4.6.1.1). Catalysed by adenylate cyclase, class 1: NCTC10839_00423.
- 3',5'-Cyclic AMP => AMP. 3',5'-Cyclic AMP + H2O <=> AMP (R00191, EC 3.1.4.53). Catalysed by 3',5'-cyclic-AMP phosphodiesterase: cpdA (NCTC10839_00078).
- ATP => dATP. ATP + Formate <=> dATP + CO2 + H2O (R11634, EC 1.1.98.6). Catalysed by ribonucleoside-triphosphate reductase (formate): nrdD (NCTC10839_01016).
- Guanine => GMP. GMP + Diphosphate <=> Guanine + 5-Phospho-alpha-D-ribose 1-diphosphate (R01229, EC 2.4.2.22, 2.4.2.8). Catalysed by hypoxanthine phosphoribosyltransferase: hpt; xanthine phosphoribosyltransferase: gpt.
- dGTP => dGMP. dGTP + H2O <=> dGMP + Diphosphate (R01855, EC 3.6.1.-). Catalysed by XTP/dITP diphosphohydrolase: NCTC10839_00211.
- dGMP <=> Deoxyguanosine. dGMP + H2O <=> Deoxyguanosine + Orthophosphate (R01968, EC 3.1.3.5). Catalysed by 5'/3'-nucleotidase: surE; 5'-nucleotidase / UDP-sugar diphosphatase: NCTC10839_00806.
- dGMP <=> dGDP. ATP + dGMP <=> ADP + dGDP (R02090, EC 2.7.4.8). Catalysed by guanylate kinase: gmk.
- N6-Succino-2-amino-2'-deoxyadenylate => dZMP. N6-Succino-2-amino-2'-deoxyadenylate <=> dZMP + Fumarate (R12851, EC 4.3.2.2). Catalysed by adenylosuccinate lyase: purB.
- dZMP => dZDP. dZMP + ATP <=> dZDP + ADP (R12852, EC 2.7.4.8). Catalysed by guanylate kinase: gmk.
- dZDP => dZTP. dZDP + ATP <=> dZTP + ADP (R12853, EC 2.7.4.6). Catalysed by nucleoside-diphosphate kinase: ndk.
- Deoxyguanosine <=> Guanine. Deoxyguanosine + Orthophosphate <=> Guanine + 2-Deoxy-D-ribose 1-phosphate (R01969, EC 2.4.2.1). Catalysed by purine-nucleoside phosphorylase: deoD.
- dGTP => Deoxyguanosine. dGTP + H2O <=> Deoxyguanosine + Triphosphate (R01856, EC 3.1.5.1). Catalysed by dGTPase: dgt (NCTC10839_01389).
- GTP => GMP. GTP + H2O <=> GMP + Diphosphate (R00426, EC 3.6.1.9). Catalysed by nucleoside triphosphate diphosphatase: mazG.
- GTP => Guanosine 3'-diphosphate 5'-triphosphate. ATP + GTP <=> AMP + Guanosine 3'-diphosphate 5'-triphosphate (R00429, EC 2.7.6.5). Catalysed by GTP pyrophosphokinase: relA (NCTC10839_00146); GTP diphosphokinase / guanosine-3',5'-bis(diphosphate) 3'-diphosphatase: spoT (NCTC10839_01156).
- Guanosine 3'-diphosphate 5'-triphosphate <=> Guanosine 3',5'-bis(diphosphate). Guanosine 3'-diphosphate 5'-triphosphate + H2O <=> Guanosine 3',5'-bis(diphosphate) + Orthophosphate (R03409, EC 3.6.1.11, 3.6.1.40). Catalysed by exopolyphosphatase / guanosine-5'-triphosphate,3'-diphosphate pyrophosphatase: ppx (NCTC10839_00529).
- Guanosine 3',5'-bis(diphosphate) <=> GDP. Guanosine 3',5'-bis(diphosphate) + H2O <=> GDP + Diphosphate (R00336, EC 3.1.7.2). Catalysed by GTP diphosphokinase / guanosine-3',5'-bis(diphosphate) 3'-diphosphatase: spoT.
- GTP => 3',5'-Cyclic GMP. GTP <=> 3',5'-Cyclic GMP + Diphosphate (R00434, EC 4.6.1.1). Catalysed by adenylate cyclase, class 1: NCTC10839_00423.
- GTP => dGTP. GTP + Formate <=> dGTP + CO2 + H2O (R11633, EC 1.1.98.6). Catalysed by ribonucleoside-triphosphate reductase (formate): nrdD.
- IDP <=> ITP. ATP + IDP <=> ADP + ITP (R00722, EC 2.7.4.6). Catalysed by nucleoside-diphosphate kinase: ndk.
- ITP => IMP. ITP + H2O <=> IMP + Diphosphate (R00720, EC 3.6.1.66). Catalysed by XTP/dITP diphosphohydrolase: NCTC10839_00211; nucleoside triphosphate diphosphatase: mazG.
- ADP-ribose => D-Ribose 5-phosphate. ADP-ribose + H2O <=> AMP + D-Ribose 5-phosphate (R01054, EC 3.6.1.13, 3.6.1.-). Catalysed by ADP-ribose diphosphatase: nudF (NCTC10839_00079); ADP compounds hydrolase: nudE (NCTC10839_00391).
- XTP => Xanthosine 5'-phosphate. XTP + H2O <=> Xanthosine 5'-phosphate + Diphosphate (R02720, EC 3.6.1.66). Catalysed by XTP/dITP diphosphohydrolase: NCTC10839_00211.
- dIDP <=> dITP. ATP + dIDP <=> ADP + dITP (R03530, EC 2.7.4.6). Catalysed by nucleoside-diphosphate kinase: ndk.
- dITP => 2'-Deoxyinosine 5'-phosphate. dITP + H2O <=> 2'-Deoxyinosine 5'-phosphate + Diphosphate (R03531, EC 3.6.1.66). Catalysed by XTP/dITP diphosphohydrolase: NCTC10839_00211.
- 2',3'-Cyclic AMP => 3'-AMP. 2',3'-Cyclic AMP + H2O <=> 3'-AMP (R03537, EC 3.1.4.16). Catalysed by 2',3'-cyclic-nucleotide 2'-phosphodiesterase / 3'-nucleotidase: cpdB (NCTC10839_00460).
- 3'-AMP => Adenosine. 3'-AMP + H2O <=> Adenosine + Orthophosphate (R01562, EC 3.1.3.6). Catalysed by 2',3'-cyclic-nucleotide 2'-phosphodiesterase / 3'-nucleotidase: cpdB; 5'/3'-nucleotidase: surE.
- 2',3'-Cyclic GMP => Guanosine 3'-phosphate. 2',3'-Cyclic GMP + H2O <=> Guanosine 3'-phosphate (R05135, EC 3.1.4.16). Catalysed by 2',3'-cyclic-nucleotide 2'-phosphodiesterase / 3'-nucleotidase: cpdB.
- Guanosine 3'-phosphate => Guanosine. Guanosine 3'-phosphate + H2O <=> Guanosine + Orthophosphate (R02148, EC 3.1.3.6). Catalysed by 2',3'-cyclic-nucleotide 2'-phosphodiesterase / 3'-nucleotidase: cpdB; 5'/3'-nucleotidase: surE.

[Modules complete in this genome]
- De novo purine biosynthesis, PRPP + glutamine => IMP (M00048)
- Adenine ribonucleotide biosynthesis, IMP => ADP,ATP (M00049)
- Guanine ribonucleotide biosynthesis, IMP => GDP,GTP (M00050)
- Deoxyribonucleotide biosynthesis, ADP/GDP/CDP/UDP => dATP/dGTP/dCTP/dUTP (M00053)
- PRPP biosynthesis, ribose-5P => PRPP (M00005)
